Pathway: Pinene, camphor and geraniol degradation - Cronobacter universalis
KEGG pathway cui00907
Organism: Cronobacter universalis (Prokaryotes > Bacteria > Enterobacteria > Cronobacter)
Projected from a reference pathway through KEGG orthologs, so not all of it need apply to this organism.
Class: Metabolism > Metabolism of terpenoids and polyketides

Reactions
- Geraniol => Geranial. Geraniol + NADP+ <=> Geranial + NADPH + H+ (R03581, EC 1.1.1.183). Catalysed by alcohol/geraniol dehydrogenase (NADP+): AFK65_02625.
- 7-Methyl-3-oxo-6-octenoyl-CoA => 5-Methylhex-4-enoyl-CoA. 7-Methyl-3-oxo-6-octenoyl-CoA + CoA <=> 5-Methylhex-4-enoyl-CoA + Acetyl-CoA (R08091, EC 2.3.1.16). Catalysed by acetyl-CoA acyltransferase: fadA (AFK65_01470), fadI (AFK65_13950).
- (2E)-5-Methylhexa-2,4-dienoyl-CoA => 3-Hydroxy-5-methylhex-4-enoyl-CoA. (2E)-5-Methylhexa-2,4-dienoyl-CoA + H2O <=> 3-Hydroxy-5-methylhex-4-enoyl-CoA (R08093, EC 4.2.1.17). Catalysed by 3-hydroxyacyl-CoA dehydrogenase / enoyl-CoA hydratase / 3-hydroxybutyryl-CoA epimerase: fadJ (AFK65_13945); 3-hydroxyacyl-CoA dehydrogenase / enoyl-CoA hydratase / 3-hydroxybutyryl-CoA epimerase / enoyl-CoA isomerase: fadB (AFK65_01475).
- 3-Hydroxy-5-methylhex-4-enoyl-CoA => 5-Methyl-3-oxo-4-hexenoyl-CoA. 3-Hydroxy-5-methylhex-4-enoyl-CoA + NAD+ <=> 5-Methyl-3-oxo-4-hexenoyl-CoA + NADH + H+ (R08094, EC 1.1.1.35). Catalysed by 3-hydroxyacyl-CoA dehydrogenase / enoyl-CoA hydratase / 3-hydroxybutyryl-CoA epimerase: fadJ; 3-hydroxyacyl-CoA dehydrogenase / enoyl-CoA hydratase / 3-hydroxybutyryl-CoA epimerase / enoyl-CoA isomerase: fadB.
- 5-Methyl-3-oxo-4-hexenoyl-CoA => 3-Methylcrotonyl-CoA. 5-Methyl-3-oxo-4-hexenoyl-CoA + CoA <=> 3-Methylcrotonyl-CoA + Acetyl-CoA (R08095, EC 2.3.1.16). Catalysed by acetyl-CoA acyltransferase: fadA, fadI.
- cis-2-Methyl-5-isopropylhexa-2,5-dienoyl-CoA => 3-Hydroxy-2,6-dimethyl-5-methylene-heptanoyl-CoA. cis-2-Methyl-5-isopropylhexa-2,5-dienoyl-CoA + H2O <=> 3-Hydroxy-2,6-dimethyl-5-methylene-heptanoyl-CoA (R06411, EC 4.2.1.17). Catalysed by 3-hydroxyacyl-CoA dehydrogenase / enoyl-CoA hydratase / 3-hydroxybutyryl-CoA epimerase: fadJ; 3-hydroxyacyl-CoA dehydrogenase / enoyl-CoA hydratase / 3-hydroxybutyryl-CoA epimerase / enoyl-CoA isomerase: fadB.
- trans-2-Methyl-5-isopropylhexa-2,5-dienoyl-CoA => 3-Hydroxy-2,6-dimethyl-5-methylene-heptanoyl-CoA. trans-2-Methyl-5-isopropylhexa-2,5-dienoyl-CoA + H2O <=> 3-Hydroxy-2,6-dimethyl-5-methylene-heptanoyl-CoA (R06412, EC 4.2.1.17). Catalysed by 3-hydroxyacyl-CoA dehydrogenase / enoyl-CoA hydratase / 3-hydroxybutyryl-CoA epimerase: fadJ; 3-hydroxyacyl-CoA dehydrogenase / enoyl-CoA hydratase / 3-hydroxybutyryl-CoA epimerase / enoyl-CoA isomerase: fadB.
- Nerol => cis-Citral. Nerol + NADP+ <=> cis-Citral + NADPH + H+ (R08083, EC 1.1.1.183). Catalysed by alcohol/geraniol dehydrogenase (NADP+): AFK65_02625.

Compounds on the reference map, across all species
Acetyl-CoA; 2-Methylpropanoyl-CoA; (+)-Camphor; (-)-Camphor; 3-(4-Methylpent-3-en-1-yl)pent-2-enedioyl-CoA; Geranial; Geraniol; Geranoyl-CoA; alpha-Pinene-oxide; 5-Oxo-1,2-campholide; (+)-Bornane-2,5-dione; 3-Methylcrotonyl-CoA; (+)-exo-5-Hydroxycamphor; (Z)-2-Methyl-5-isopropylhexa-2,5-dienal; 3-Hydroxy-3-(4-methylpent-3-en-1-yl)glutaryl-CoA; [(1R)-2,2,3-Trimethyl-5-oxocyclopent-3-enyl]acetyl-CoA; cis-Citral; (R)-(+)-Citronellal; beta-Citronellol; Nerol; alpha-Pinene; Pinocarvone; (S)-(-)-Citronellal; (-)-Citronellol; Myrtenol; Myrtenal; Myrtenic acid; Pinocarveol; trans-2-Methyl-5-isopropylhexa-2,5-dienal; trans-2-Methyl-5-isopropylhexa-2,5-dienoic acid; cis-2-Methyl-5-isopropylhexa-2,5-dienoic acid; trans-2-Methyl-5-isopropylhexa-2,5-dienoyl-CoA; cis-2-Methyl-5-isopropylhexa-2,5-dienoyl-CoA; 3-Hydroxy-2,6-dimethyl-5-methylene-heptanoyl-CoA; 2,6-Dimethyl-5-methylene-3-oxo-heptanoyl-CoA; 3-Isopropylbut-3-enoyl-CoA; 3-Isopropyl-3-butenoic acid; Geranic acid; Citronellate; Citronellyl-CoA; trans-Geranyl-CoA; 7-Methyl-3-oxo-6-octenoyl-CoA; (2E)-5-Methylhexa-2,4-dienoyl-CoA; 3-Hydroxy-5-methylhex-4-enoyl-CoA; 5-Methylhex-4-enoyl-CoA; 5-Methyl-3-oxo-4-hexenoyl-CoA; [(1R)-2,2,3-Trimethyl-5-oxocyclopent-3-enyl]acetate; Bornane-2,6-dione; [(2R)-3,3,4-Trimethyl-6-oxo-3,6-dihydro-1H-pyran-2-yl]acetyl-CoA; (+)-6-exo-Hydroxycamphor; (+)-6-endo-Hydroxycamphor; [(1S)-4-Hydroxy-2,2,3-trimethylcyclopent-3-enyl]acetate; (-)-Bornane-2,5-dione; (-)-5-Oxo-1,2-campholide; (-)-3-exo-Hydroxycamphor

Related pathways
- Valine, leucine and isoleucine degradation; Limonene degradation
